Organism: Thermoactinomyces intermedius. Proteins placed by automatic annotation (unreviewed entries).

Sub-pathway: menaquinol from 1,4-dihydroxy-2-naphthoate
Step 2 of 2: demethylmenaquinone methyltransferase (EC 2.1.1.163). Genes: menG (I8U20_08505, A0A8I1A9G6)
  a 2-demethylmenaquinol + S-adenosyl-L-methionine = a menaquinol + S-adenosyl-L-homocysteine + H(+) [RHEA:42640]

Not placed at a step:
Member: futalosine hydrolase (EC 3.2.2.26). Genes: mqnB (I8U20_07395, A0A8I1DEP2)
  futalosine + H2O = dehypoxanthine futalosine + hypoxanthine [RHEA:25904]
Member: aminodeoxyfutalosine synthase (EC 2.5.1.120). Genes: mqnE (I8U20_11055, A0A8I1AF03)
  3-[(1-carboxyvinyl)-oxy]benzoate + S-adenosyl-L-methionine + H2O = 6-amino-6-deoxyfutalosine + hydrogencarbonate + L-methionine + H(+) [RHEA:33075]
Member: cyclic dehypoxanthinyl futalosine synthase (EC 1.21.98.1). Genes: mqnC (I8U20_05420, A0A8I1A4P2)
  dehypoxanthine futalosine + S-adenosyl-L-methionine = cyclic dehypoxanthinylfutalosinate + 5'-deoxyadenosine + L-methionine + H(+) [RHEA:33083]
Member: 5,8-dihydroxy-2-naphthoate synthase (EC 4.1.99.29). Genes: mqnD (I8U20_07400, A0A8I1DC63)
  cyclic dehypoxanthinylfutalosinate = 1,4-dihydroxy-6-naphthoate + dihydroxyacetone [RHEA:33087]

Pathway: menaquinone biosynthesis (quinol/quinone metabolism) in Thermoactinomyces intermedius.
